Regulon: Glyma.09G248200 targets (part 5 of 9)
Species: Glycine max
Database: PlantRegMap
Method: promoter scan with the factor's binding motif, no further support

Genes with the motif in their promoter, continued:
Glyma.10G176600, Glyma.10G176800, Glyma.10G177300, Glyma.10G177600, Glyma.10G177700, Glyma.10G177900, Glyma.10G178300, Glyma.10G178400, Glyma.10G178600, Glyma.10G179300, Glyma.10G179400, Glyma.10G179700, Glyma.10G180100, Glyma.10G180500, Glyma.10G180700, Glyma.10G181100, Glyma.10G181200, Glyma.10G181300, Glyma.10G181500, Glyma.10G181800, Glyma.10G181900, Glyma.10G182200, Glyma.10G182700, Glyma.10G183600, Glyma.10G185000,
Glyma.10G185600, Glyma.10G185700, Glyma.10G186700, Glyma.10G188200, Glyma.10G188300, Glyma.10G189200, Glyma.10G189300, Glyma.10G189500, Glyma.10G189700, Glyma.10G189800, Glyma.10G190100, Glyma.10G190200, Glyma.10G190300, Glyma.10G190400, Glyma.10G190600, Glyma.10G191800, Glyma.10G192800, Glyma.10G192900, Glyma.10G193200, Glyma.10G193600, Glyma.10G193900, Glyma.10G194700, Glyma.10G194800, Glyma.10G195300, Glyma.10G195900,
Glyma.10G196400, Glyma.10G197100, Glyma.10G197400, Glyma.10G197600, Glyma.10G198100, Glyma.10G198200, Glyma.10G199300, Glyma.10G199400, Glyma.10G200000, Glyma.10G200700, Glyma.10G200800, Glyma.10G200900, Glyma.10G201000, Glyma.10G201200, Glyma.10G201500, Glyma.10G202000, Glyma.10G202300, Glyma.10G202500, Glyma.10G202600, Glyma.10G203000, Glyma.10G203400, Glyma.10G203600, Glyma.10G203900, Glyma.10G204400, Glyma.10G204500,
Glyma.10G204600, Glyma.10G204700, Glyma.10G204800, Glyma.10G205100, Glyma.10G205500, Glyma.10G205600, Glyma.10G205900, Glyma.10G206000, Glyma.10G206100, Glyma.10G206700, Glyma.10G206900, Glyma.10G207100, Glyma.10G207200, Glyma.10G207500, Glyma.10G207800, Glyma.10G207900, Glyma.10G208400, Glyma.10G208600, Glyma.10G208800, Glyma.10G209400, Glyma.10G209700, Glyma.10G209800, Glyma.10G210300, Glyma.10G210900, Glyma.10G211300,
Glyma.10G211500, Glyma.10G212100, Glyma.10G212300, Glyma.10G212700, Glyma.10G213300, Glyma.10G213400, Glyma.10G213600, Glyma.10G213700, Glyma.10G214000, Glyma.10G214100, Glyma.10G214200, Glyma.10G215100, Glyma.10G215400, Glyma.10G215500, Glyma.10G215700, Glyma.10G216100, Glyma.10G216800, Glyma.10G217200, Glyma.10G217400, Glyma.10G217800, Glyma.10G217900, Glyma.10G218200, Glyma.10G218500, Glyma.10G218800, Glyma.10G218900,
Glyma.10G219400, Glyma.10G219700, Glyma.10G219900, Glyma.10G220000, Glyma.10G220100, Glyma.10G220700, Glyma.10G221100, Glyma.10G221400, Glyma.10G221500, Glyma.10G221700, Glyma.10G222200, Glyma.10G222900, Glyma.10G223300, Glyma.10G223500, Glyma.10G223800, Glyma.10G224200, Glyma.10G225200, Glyma.10G225500, Glyma.10G226900, Glyma.10G227000, Glyma.10G228500, Glyma.10G229000, Glyma.10G229600, Glyma.10G229700, Glyma.10G230200,
Glyma.10G231300, Glyma.10G231900, Glyma.10G232000, Glyma.10G233000, Glyma.10G233400, Glyma.10G233700, Glyma.10G234100, Glyma.10G234600, Glyma.10G235100, Glyma.10G235300, Glyma.10G235700, Glyma.10G236400, Glyma.10G236900, Glyma.10G237000, Glyma.10G237200, Glyma.10G237700, Glyma.10G238000, Glyma.10G238300, Glyma.10G238500, Glyma.10G238900, Glyma.10G239000, Glyma.10G239200, Glyma.10G239500, Glyma.10G239600, Glyma.10G240100,
Glyma.10G240300, Glyma.10G241100, Glyma.10G241500, Glyma.10G242100, Glyma.10G242500, Glyma.10G242600, Glyma.10G242800, Glyma.10G243000, Glyma.10G243200, Glyma.10G243300, Glyma.10G243500, Glyma.10G243900, Glyma.10G244600, Glyma.10G244900, Glyma.10G245400, Glyma.10G245600, Glyma.10G245800, Glyma.10G246100, Glyma.10G246300, Glyma.10G246400, Glyma.10G246700, Glyma.10G247400, Glyma.10G247600, Glyma.10G247700, Glyma.10G249200,
Glyma.10G249700, Glyma.10G250100, Glyma.10G250500, Glyma.10G250700, Glyma.10G251100, Glyma.10G251300, Glyma.10G251400, Glyma.10G251900, Glyma.10G252600, Glyma.10G252700, Glyma.10G253300, Glyma.10G254300, Glyma.10G254400, Glyma.10G255000, Glyma.10G255100, Glyma.10G255400, Glyma.10G255700, Glyma.10G256100, Glyma.10G256200, Glyma.10G256400, Glyma.10G256500, Glyma.10G256600, Glyma.10G256700, Glyma.10G257000, Glyma.10G257500,
Glyma.10G257600, Glyma.10G257800, Glyma.10G258400, Glyma.10G258700, Glyma.10G258900, Glyma.10G259000, Glyma.10G259300, Glyma.10G259600, Glyma.10G259900, Glyma.10G260300, Glyma.10G260700, Glyma.10G262000, Glyma.10G262100, Glyma.10G262600, Glyma.10G262800, Glyma.10G263500, Glyma.10G264100, Glyma.10G264600, Glyma.10G265400, Glyma.10G265800, Glyma.10G265900, Glyma.10G267200, Glyma.10G267400, Glyma.10G267500, Glyma.10G267600,
Glyma.10G267700, Glyma.10G268600, Glyma.10G269200, Glyma.10G269400, Glyma.10G269700, Glyma.10G270200, Glyma.10G270300, Glyma.10G270600, Glyma.10G271200, Glyma.10G271500, Glyma.10G271600, Glyma.10G272000, Glyma.10G272400, Glyma.10G272500, Glyma.10G272800, Glyma.10G273900, Glyma.10G274000, Glyma.10G274200, Glyma.10G274600, Glyma.10G274800, Glyma.10G275300, Glyma.10G275800, Glyma.10G276300, Glyma.10G276400, Glyma.10G276500,
Glyma.10G276600, Glyma.10G276700, Glyma.10G278200, Glyma.10G278800, Glyma.10G279100, Glyma.10G279400, Glyma.10G279900, Glyma.10G280800, Glyma.10G281500, Glyma.10G282900, Glyma.10G283800, Glyma.10G284100, Glyma.10G284300, Glyma.10G284400, Glyma.10G285300, Glyma.10G285500, Glyma.10G286200, Glyma.10G286300, Glyma.10G286600, Glyma.10G286800, Glyma.10G288200, Glyma.10G288400, Glyma.10G288500, Glyma.10G289400, Glyma.10G289500,
Glyma.10G289700, Glyma.10G289800, Glyma.10G289900, Glyma.10G290300, Glyma.10G290900, Glyma.10G291800, Glyma.10G291900, Glyma.10G292100, Glyma.10G292700, Glyma.10G293700, Glyma.10G294300, Glyma.10G294800, Glyma.10G294900, Glyma.10G295200, Glyma.10G295400, Glyma.10G295600, Glyma.10G296000, Glyma.10G296200, Glyma.10G296800, Glyma.10G297000, Glyma.10G297300, Glyma.10G297600, Glyma.10G298300, Glyma.10G298500, Glyma.10G298900,
Glyma.11G001700, Glyma.11G002100, Glyma.11G002200, Glyma.11G002500, Glyma.11G003100, Glyma.11G003200, Glyma.11G004200, Glyma.11G004400, Glyma.11G004600, Glyma.11G005200, Glyma.11G005300, Glyma.11G005500, Glyma.11G006400, Glyma.11G006500, Glyma.11G006600, Glyma.11G007000, Glyma.11G007200, Glyma.11G007700, Glyma.11G008000, Glyma.11G008100, Glyma.11G008600, Glyma.11G009500, Glyma.11G009800, Glyma.11G010500, Glyma.11G010900,
Glyma.11G011200, Glyma.11G011300, Glyma.11G011700, Glyma.11G012200, Glyma.11G012500, Glyma.11G012800, Glyma.11G012900, Glyma.11G013200, Glyma.11G013800, Glyma.11G014300, Glyma.11G014500, Glyma.11G015400, Glyma.11G015500, Glyma.11G015700, Glyma.11G015800, Glyma.11G016300, Glyma.11G017700, Glyma.11G018200, Glyma.11G018400, Glyma.11G018800, Glyma.11G019100, Glyma.11G019500, Glyma.11G019600, Glyma.11G019800, Glyma.11G020000,
Glyma.11G020100, Glyma.11G020300, Glyma.11G020500, Glyma.11G020700, Glyma.11G020800, Glyma.11G021000, Glyma.11G022700, Glyma.11G022800, Glyma.11G023200, Glyma.11G023400, Glyma.11G023900, Glyma.11G024000, Glyma.11G024400, Glyma.11G025700, Glyma.11G026400, Glyma.11G026500, Glyma.11G026800, Glyma.11G026900, Glyma.11G027000, Glyma.11G027200, Glyma.11G027400, Glyma.11G028400, Glyma.11G028800, Glyma.11G029100, Glyma.11G029300,
Glyma.11G029400, Glyma.11G029500, Glyma.11G029700, Glyma.11G029900, Glyma.11G030300, Glyma.11G030600, Glyma.11G031400, Glyma.11G031700, Glyma.11G031800, Glyma.11G032000, Glyma.11G032100, Glyma.11G032400, Glyma.11G032700, Glyma.11G032800, Glyma.11G033700, Glyma.11G033900, Glyma.11G034000, Glyma.11G034100, Glyma.11G035100, Glyma.11G035200, Glyma.11G035800, Glyma.11G037100, Glyma.11G037600, Glyma.11G038900, Glyma.11G039100,
Glyma.11G039200, Glyma.11G039700, Glyma.11G039800, Glyma.11G039900, Glyma.11G040200, Glyma.11G040400, Glyma.11G040900, Glyma.11G041200, Glyma.11G041300, Glyma.11G041800, Glyma.11G042400, Glyma.11G042700, Glyma.11G042800, Glyma.11G042900, Glyma.11G043200, Glyma.11G043400, Glyma.11G043800, Glyma.11G044100, Glyma.11G044200, Glyma.11G044300, Glyma.11G044700, Glyma.11G044800, Glyma.11G045100, Glyma.11G045300, Glyma.11G045500,
Glyma.11G045600, Glyma.11G045700, Glyma.11G045800, Glyma.11G046000, Glyma.11G046100, Glyma.11G046200, Glyma.11G046300, Glyma.11G046500, Glyma.11G046800, Glyma.11G046900, Glyma.11G047000, Glyma.11G047900, Glyma.11G048100, Glyma.11G048400, Glyma.11G048600, Glyma.11G049100, Glyma.11G049200, Glyma.11G049500, Glyma.11G049900, Glyma.11G050000, Glyma.11G050100, Glyma.11G050200, Glyma.11G050300, Glyma.11G050600, Glyma.11G050900,
Glyma.11G051100, Glyma.11G051300, Glyma.11G051400, Glyma.11G051500, Glyma.11G051700, Glyma.11G051900, Glyma.11G052200, Glyma.11G052300, Glyma.11G052500, Glyma.11G052600, Glyma.11G053000, Glyma.11G053100, Glyma.11G053300, Glyma.11G053500, Glyma.11G053600, Glyma.11G054000, Glyma.11G054100, Glyma.11G054200, Glyma.11G054300, Glyma.11G054500, Glyma.11G054700, Glyma.11G055900, Glyma.11G056600, Glyma.11G056700, Glyma.11G057000,
Glyma.11G057100, Glyma.11G057700, Glyma.11G058000, Glyma.11G058300, Glyma.11G058600, Glyma.11G058800, Glyma.11G059100, Glyma.11G059500, Glyma.11G060100, Glyma.11G060200, Glyma.11G060900, Glyma.11G061000, Glyma.11G062200, Glyma.11G062300, Glyma.11G063300, Glyma.11G063400, Glyma.11G063500, Glyma.11G063600, Glyma.11G063800, Glyma.11G064400, Glyma.11G064500, Glyma.11G064600, Glyma.11G064700, Glyma.11G065100, Glyma.11G065700,
Glyma.11G066700, Glyma.11G066800, Glyma.11G067500, Glyma.11G068000, Glyma.11G068300, Glyma.11G068700, Glyma.11G068900, Glyma.11G070000, Glyma.11G070100, Glyma.11G070200, Glyma.11G071500, Glyma.11G071600, Glyma.11G072000, Glyma.11G072400, Glyma.11G072600, Glyma.11G072700, Glyma.11G073600, Glyma.11G074200, Glyma.11G074300, Glyma.11G075300, Glyma.11G077300, Glyma.11G077600, Glyma.11G077700, Glyma.11G078500, Glyma.11G079100,
Glyma.11G079800, Glyma.11G080400, Glyma.11G080800, Glyma.11G081200, Glyma.11G081300, Glyma.11G081800, Glyma.11G082200, Glyma.11G082500, Glyma.11G083300, Glyma.11G083900, Glyma.11G084000, Glyma.11G084900, Glyma.11G085000, Glyma.11G085400, Glyma.11G085500, Glyma.11G086700, Glyma.11G087100, Glyma.11G087400, Glyma.11G088000, Glyma.11G088100, Glyma.11G088300, Glyma.11G088600, Glyma.11G089000, Glyma.11G089100, Glyma.11G089200,
Glyma.11G090300, Glyma.11G090400, Glyma.11G090600, Glyma.11G091300, Glyma.11G091700, Glyma.11G092600, Glyma.11G093000, Glyma.11G093100, Glyma.11G093500, Glyma.11G094100, Glyma.11G095300, Glyma.11G095600, Glyma.11G095700, Glyma.11G095800, Glyma.11G096100, Glyma.11G096200, Glyma.11G096700, Glyma.11G096800, Glyma.11G097000, Glyma.11G097600, Glyma.11G098200, Glyma.11G098600, Glyma.11G098700, Glyma.11G098800, Glyma.11G099600,
Glyma.11G099900, Glyma.11G100900, Glyma.11G101300, Glyma.11G101500, Glyma.11G101600, Glyma.11G101700, Glyma.11G101900, Glyma.11G102200, Glyma.11G102300, Glyma.11G102400, Glyma.11G103200, Glyma.11G103800, Glyma.11G103900, Glyma.11G105200, Glyma.11G105400, Glyma.11G105900, Glyma.11G106100, Glyma.11G106600, Glyma.11G106900, Glyma.11G107100, Glyma.11G107700, Glyma.11G108100, Glyma.11G108300, Glyma.11G108800, Glyma.11G109300,
Glyma.11G109400, Glyma.11G109900, Glyma.11G110200, Glyma.11G110400, Glyma.11G111500, Glyma.11G112500, Glyma.11G113200, Glyma.11G114500, Glyma.11G114600, Glyma.11G114700, Glyma.11G115000, Glyma.11G115200, Glyma.11G115400, Glyma.11G115900, Glyma.11G117100, Glyma.11G117400, Glyma.11G118200, Glyma.11G118600, Glyma.11G119200, Glyma.11G119600, Glyma.11G119800, Glyma.11G119900, Glyma.11G120500, Glyma.11G120600, Glyma.11G121300,
Glyma.11G121900, Glyma.11G122100, Glyma.11G122200, Glyma.11G122400, Glyma.11G122900, Glyma.11G123500, Glyma.11G123800, Glyma.11G124000, Glyma.11G125200, Glyma.11G125300, Glyma.11G125500, Glyma.11G125600, Glyma.11G125700, Glyma.11G125900, Glyma.11G126000, Glyma.11G127100, Glyma.11G127500, Glyma.11G127700, Glyma.11G127800, Glyma.11G128100, Glyma.11G128300, Glyma.11G128500, Glyma.11G129000, Glyma.11G129400, Glyma.11G130300,
Glyma.11G131300, Glyma.11G131800, Glyma.11G131900, Glyma.11G132000, Glyma.11G132200, Glyma.11G132700, Glyma.11G133100, Glyma.11G133200, Glyma.11G133800, Glyma.11G134000, Glyma.11G134400, Glyma.11G134500, Glyma.11G134700, Glyma.11G136000, Glyma.11G136600, Glyma.11G137000, Glyma.11G137100, Glyma.11G137600, Glyma.11G137700, Glyma.11G138100, Glyma.11G138500, Glyma.11G138600, Glyma.11G139200, Glyma.11G139500, Glyma.11G141000,
Glyma.11G141500, Glyma.11G141700, Glyma.11G142400, Glyma.11G143600, Glyma.11G144000, Glyma.11G145100, Glyma.11G145500, Glyma.11G145800, Glyma.11G145900, Glyma.11G146300, Glyma.11G146800, Glyma.11G148000, Glyma.11G148200, Glyma.11G148300, Glyma.11G148900, Glyma.11G149100, Glyma.11G149200, Glyma.11G149300, Glyma.11G149400, Glyma.11G149900, Glyma.11G150800, Glyma.11G151000, Glyma.11G152100, Glyma.11G152300, Glyma.11G153000,
Glyma.11G153700, Glyma.11G153800, Glyma.11G154200, Glyma.11G154700, Glyma.11G155400, Glyma.11G155500, Glyma.11G155900, Glyma.11G156600, Glyma.11G156900, Glyma.11G157000, Glyma.11G157500, Glyma.11G158200, Glyma.11G159400, Glyma.11G159800, Glyma.11G160100, Glyma.11G161400, Glyma.11G161500, Glyma.11G163300, Glyma.11G163900, Glyma.11G164200, Glyma.11G164300, Glyma.11G164400, Glyma.11G165200, Glyma.11G165700, Glyma.11G166400,
Glyma.11G167100, Glyma.11G167200, Glyma.11G167300, Glyma.11G167500, Glyma.11G167600, Glyma.11G167900, Glyma.11G168100, Glyma.11G168300, Glyma.11G168700, Glyma.11G168800, Glyma.11G169700, Glyma.11G169800, Glyma.11G170000, Glyma.11G170100, Glyma.11G171000, Glyma.11G171300, Glyma.11G171500, Glyma.11G171600, Glyma.11G171700, Glyma.11G172000, Glyma.11G172500, Glyma.11G173000, Glyma.11G173100, Glyma.11G173800, Glyma.11G173900,
Glyma.11G175200, Glyma.11G175300, Glyma.11G175500, Glyma.11G175600, Glyma.11G175700, Glyma.11G176100, Glyma.11G176500, Glyma.11G176700, Glyma.11G177900, Glyma.11G179400, Glyma.11G179600, Glyma.11G181200, Glyma.11G181700, Glyma.11G182000, Glyma.11G182500, Glyma.11G183900, Glyma.11G184000, Glyma.11G184300, Glyma.11G184400, Glyma.11G184500, Glyma.11G184700, Glyma.11G184800, Glyma.11G185300, Glyma.11G186000, Glyma.11G186100,
Glyma.11G186300, Glyma.11G186400, Glyma.11G187500, Glyma.11G188500, Glyma.11G189000, Glyma.11G189300, Glyma.11G189400, Glyma.11G189500, Glyma.11G189600, Glyma.11G190000, Glyma.11G190100, Glyma.11G190800, Glyma.11G190900, Glyma.11G191000, Glyma.11G191200, Glyma.11G191300, Glyma.11G191900, Glyma.11G192200, Glyma.11G192300, Glyma.11G192500, Glyma.11G192700, Glyma.11G193400, Glyma.11G193500, Glyma.11G193700, Glyma.11G194300,
Glyma.11G194800, Glyma.11G195000, Glyma.11G195100, Glyma.11G195500, Glyma.11G196200, Glyma.11G196300, Glyma.11G196400, Glyma.11G199200, Glyma.11G199300, Glyma.11G199600, Glyma.11G199900, Glyma.11G200300, Glyma.11G200400, Glyma.11G200600, Glyma.11G201000, Glyma.11G201200, Glyma.11G201700, Glyma.11G202700, Glyma.11G202900, Glyma.11G203200, Glyma.11G204100, Glyma.11G205400, Glyma.11G205600, Glyma.11G205800, Glyma.11G206200,
Glyma.11G206800, Glyma.11G207000, Glyma.11G207400, Glyma.11G207500, Glyma.11G207700, Glyma.11G207800, Glyma.11G209200, Glyma.11G209300, Glyma.11G210000, Glyma.11G210100, Glyma.11G210600, Glyma.11G210800, Glyma.11G210900, Glyma.11G211200, Glyma.11G211500, Glyma.11G211700, Glyma.11G211900, Glyma.11G212100, Glyma.11G212500, Glyma.11G212600, Glyma.11G213300, Glyma.11G214000, Glyma.11G214200, Glyma.11G214300, Glyma.11G214700,
Glyma.11G215400, Glyma.11G215800, Glyma.11G216600, Glyma.11G216900, Glyma.11G217200, Glyma.11G217400, Glyma.11G217900, Glyma.11G219100, Glyma.11G219200, Glyma.11G219300, Glyma.11G219500, Glyma.11G220200, Glyma.11G221300, Glyma.11G221500, Glyma.11G221900, Glyma.11G222000, Glyma.11G222400, Glyma.11G222700, Glyma.11G222900, Glyma.11G223500, Glyma.11G224100, Glyma.11G224700, Glyma.11G224800, Glyma.11G224900, Glyma.11G225100,
Glyma.11G225300, Glyma.11G225400, Glyma.11G226100, Glyma.11G226300, Glyma.11G226400, Glyma.11G226500, Glyma.11G226700, Glyma.11G227500, Glyma.11G227700, Glyma.11G228300, Glyma.11G228400, Glyma.11G228900, Glyma.11G229200, Glyma.11G230300, Glyma.11G230600, Glyma.11G231100, Glyma.11G231400, Glyma.11G232400, Glyma.11G232700, Glyma.11G233000, Glyma.11G233200, Glyma.11G233300, Glyma.11G233600, Glyma.11G234400, Glyma.11G234700,
Glyma.11G234900, Glyma.11G235100, Glyma.11G235200, Glyma.11G235900, Glyma.11G236000, Glyma.11G236200, Glyma.11G238200, Glyma.11G238900, Glyma.11G239300, Glyma.11G239400, Glyma.11G239500, Glyma.11G239700, Glyma.11G239900, Glyma.11G240100, Glyma.11G240300, Glyma.11G240500, Glyma.11G240900, Glyma.11G242300, Glyma.11G242500, Glyma.11G242900, Glyma.11G243300, Glyma.11G243400, Glyma.11G243700, Glyma.11G243900, Glyma.11G244000,
Glyma.11G244300, Glyma.11G244400, Glyma.11G244500, Glyma.11G244700, Glyma.11G245300, Glyma.11G245600, Glyma.11G246200, Glyma.11G246400, Glyma.11G246500, Glyma.11G246800, Glyma.11G246900, Glyma.11G247000, Glyma.11G247800, Glyma.11G247900, Glyma.11G248200, Glyma.11G248300, Glyma.11G248500, Glyma.11G249000, Glyma.11G250600, Glyma.11G251600, Glyma.11G253200, Glyma.11G254000, Glyma.11G254200, Glyma.11G254300, Glyma.11G254700,
Glyma.11G255000, Glyma.11G256500, Glyma.12G000200, Glyma.12G000500, Glyma.12G001000, Glyma.12G001100, Glyma.12G001400, Glyma.12G001800, Glyma.12G001900, Glyma.12G002500, Glyma.12G002900, Glyma.12G003500, Glyma.12G003700, Glyma.12G005500, Glyma.12G005600, Glyma.12G006600, Glyma.12G006900, Glyma.12G007000, Glyma.12G007100, Glyma.12G007400, Glyma.12G007600, Glyma.12G008100, Glyma.12G008200, Glyma.12G009100, Glyma.12G009200,
Glyma.12G009300, Glyma.12G009900, Glyma.12G010200, Glyma.12G010600, Glyma.12G011000, Glyma.12G011100, Glyma.12G011400, Glyma.12G012300, Glyma.12G012700, Glyma.12G012900, Glyma.12G013600, Glyma.12G015000, Glyma.12G015300, Glyma.12G015500, Glyma.12G015700, Glyma.12G016000, Glyma.12G016400, Glyma.12G016500, Glyma.12G016600, Glyma.12G018400, Glyma.12G018500, Glyma.12G018800, Glyma.12G018900, Glyma.12G019200, Glyma.12G019700,
Glyma.12G019900, Glyma.12G020000, Glyma.12G020500, Glyma.12G021000, Glyma.12G021800, Glyma.12G022100, Glyma.12G022200, Glyma.12G022400, Glyma.12G022700, Glyma.12G023300, Glyma.12G023800, Glyma.12G023900, Glyma.12G024000, Glyma.12G024700, Glyma.12G025400, Glyma.12G025500, Glyma.12G025800, Glyma.12G025900, Glyma.12G026400, Glyma.12G026800, Glyma.12G026900, Glyma.12G027200, Glyma.12G027600, Glyma.12G027700, Glyma.12G028200,
Glyma.12G028600, Glyma.12G029200, Glyma.12G029300, Glyma.12G029700, Glyma.12G030100, Glyma.12G030200, Glyma.12G031000, Glyma.12G031200, Glyma.12G031300, Glyma.12G031900, Glyma.12G032100, Glyma.12G032200, Glyma.12G032600, Glyma.12G033700, Glyma.12G033800, Glyma.12G034500, Glyma.12G035500, Glyma.12G035700, Glyma.12G036300, Glyma.12G036400, Glyma.12G036700, Glyma.12G036800, Glyma.12G037100, Glyma.12G037400, Glyma.12G038400,
Glyma.12G038700, Glyma.12G040400, Glyma.12G040800, Glyma.12G041000, Glyma.12G041300, Glyma.12G041800, Glyma.12G042800, Glyma.12G043100, Glyma.12G043500, Glyma.12G043600, Glyma.12G043800, Glyma.12G044100, Glyma.12G044700, Glyma.12G044900, Glyma.12G045200, Glyma.12G045300, Glyma.12G045500, Glyma.12G045900, Glyma.12G046300, Glyma.12G046400, Glyma.12G046800, Glyma.12G047300, Glyma.12G047400, Glyma.12G047900, Glyma.12G048200,
Glyma.12G048700, Glyma.12G049600, Glyma.12G050200, Glyma.12G050500, Glyma.12G050700, Glyma.12G051000, Glyma.12G051200, Glyma.12G051400, Glyma.12G052200, Glyma.12G052300, Glyma.12G052500, Glyma.12G052600, Glyma.12G052800, Glyma.12G053100, Glyma.12G053500, Glyma.12G053600, Glyma.12G053700, Glyma.12G054100, Glyma.12G054400, Glyma.12G054500, Glyma.12G054800, Glyma.12G054900, Glyma.12G055100, Glyma.12G055300, Glyma.12G055400,
Glyma.12G056000, Glyma.12G056700, Glyma.12G056800, Glyma.12G056900, Glyma.12G057600, Glyma.12G057900, Glyma.12G058700, Glyma.12G059300, Glyma.12G059500, Glyma.12G060100, Glyma.12G060500, Glyma.12G060600, Glyma.12G060700, Glyma.12G061000, Glyma.12G061400, Glyma.12G061500, Glyma.12G061800, Glyma.12G062700, Glyma.12G062800, Glyma.12G062900, Glyma.12G063100, Glyma.12G063300, Glyma.12G063400, Glyma.12G063600, Glyma.12G064400,
Glyma.12G064700, Glyma.12G064800, Glyma.12G065000, Glyma.12G065200, Glyma.12G065600, Glyma.12G065700, Glyma.12G065800, Glyma.12G066100, Glyma.12G067200, Glyma.12G067300, Glyma.12G067900, Glyma.12G068100, Glyma.12G068200, Glyma.12G068600, Glyma.12G068800, Glyma.12G069400, Glyma.12G070100, Glyma.12G070200, Glyma.12G070500, Glyma.12G070800, Glyma.12G070900, Glyma.12G071000, Glyma.12G071900, Glyma.12G072000, Glyma.12G072200,
Glyma.12G073100, Glyma.12G073300, Glyma.12G073400, Glyma.12G073500, Glyma.12G073600, Glyma.12G073700, Glyma.12G074300, Glyma.12G074900, Glyma.12G075100, Glyma.12G075400, Glyma.12G075500, Glyma.12G075600, Glyma.12G075700, Glyma.12G075800, Glyma.12G076000, Glyma.12G076400, Glyma.12G076500, Glyma.12G076600, Glyma.12G076700, Glyma.12G077600, Glyma.12G077900, Glyma.12G078000, Glyma.12G078500, Glyma.12G078700, Glyma.12G079000,
Glyma.12G079200, Glyma.12G079300, Glyma.12G079400, Glyma.12G079800, Glyma.12G080000, Glyma.12G080200, Glyma.12G080700, Glyma.12G081200, Glyma.12G081300, Glyma.12G081600, Glyma.12G081800, Glyma.12G081900, Glyma.12G082100, Glyma.12G082200, Glyma.12G082400, Glyma.12G082600, Glyma.12G083000, Glyma.12G083100, Glyma.12G083300, Glyma.12G083600, Glyma.12G084000, Glyma.12G084200, Glyma.12G084600, Glyma.12G085000, Glyma.12G085200,
Glyma.12G085700, Glyma.12G086000, Glyma.12G086700, Glyma.12G086800, Glyma.12G086900, Glyma.12G087800, Glyma.12G088000, Glyma.12G088400, Glyma.12G088500, Glyma.12G089200, Glyma.12G089900, Glyma.12G090100, Glyma.12G091200, Glyma.12G091700, Glyma.12G091900, Glyma.12G092200, Glyma.12G092700, Glyma.12G092900, Glyma.12G093400, Glyma.12G093600, Glyma.12G093700, Glyma.12G094000, Glyma.12G094100, Glyma.12G094600, Glyma.12G094800,
Glyma.12G095300, Glyma.12G095800, Glyma.12G095900, Glyma.12G096400, Glyma.12G096500, Glyma.12G096600, Glyma.12G096800, Glyma.12G097200, Glyma.12G097700, Glyma.12G098300, Glyma.12G098500, Glyma.12G098600, Glyma.12G099500, Glyma.12G099700, Glyma.12G100100, Glyma.12G100600, Glyma.12G100900, Glyma.12G101600, Glyma.12G101800, Glyma.12G102200, Glyma.12G102300, Glyma.12G102600, Glyma.12G102700, Glyma.12G102900, Glyma.12G103200,
Glyma.12G104200, Glyma.12G105600, Glyma.12G105700, Glyma.12G106600, Glyma.12G107100, Glyma.12G107200, Glyma.12G107500, Glyma.12G108200, Glyma.12G108300, Glyma.12G108500, Glyma.12G108900, Glyma.12G109400, Glyma.12G109500, Glyma.12G109600, Glyma.12G110700, Glyma.12G112500, Glyma.12G113000, Glyma.12G113300, Glyma.12G113500, Glyma.12G114000, Glyma.12G114200, Glyma.12G114500, Glyma.12G114900, Glyma.12G115000, Glyma.12G115100,
Glyma.12G116300, Glyma.12G116500, Glyma.12G117500, Glyma.12G118200, Glyma.12G118600, Glyma.12G118700, Glyma.12G118800, Glyma.12G118900, Glyma.12G120300, Glyma.12G121100, Glyma.12G121400, Glyma.12G121500, Glyma.12G121900, Glyma.12G122000, Glyma.12G122200, Glyma.12G122300, Glyma.12G123900, Glyma.12G124600, Glyma.12G124800, Glyma.12G126300, Glyma.12G126900, Glyma.12G128400, Glyma.12G128600, Glyma.12G128700, Glyma.12G128800,
Glyma.12G128900, Glyma.12G129300, Glyma.12G129400, Glyma.12G129700, Glyma.12G129800, Glyma.12G130000, Glyma.12G130300, Glyma.12G130600, Glyma.12G130900, Glyma.12G131100, Glyma.12G131900, Glyma.12G132400, Glyma.12G133100, Glyma.12G133200, Glyma.12G134400, Glyma.12G135400, Glyma.12G135800, Glyma.12G136000, Glyma.12G136100, Glyma.12G136600, Glyma.12G136900, Glyma.12G137200, Glyma.12G137500, Glyma.12G137600, Glyma.12G137700,
Glyma.12G138800, Glyma.12G140200, Glyma.12G140400, Glyma.12G141000, Glyma.12G141100, Glyma.12G141200, Glyma.12G141400, Glyma.12G142100, Glyma.12G142600, Glyma.12G142700, Glyma.12G143700, Glyma.12G144000, Glyma.12G144200, Glyma.12G144900, Glyma.12G145900, Glyma.12G146600, Glyma.12G146700, Glyma.12G147100, Glyma.12G150400, Glyma.12G150700, Glyma.12G151100, Glyma.12G151500, Glyma.12G152000, Glyma.12G152100, Glyma.12G152700,
Glyma.12G152900, Glyma.12G153600, Glyma.12G153700, Glyma.12G154200, Glyma.12G154400, Glyma.12G155400, Glyma.12G155900, Glyma.12G156100, Glyma.12G157700, Glyma.12G157800, Glyma.12G158000, Glyma.12G158100, Glyma.12G158500, Glyma.12G158900, Glyma.12G159200, Glyma.12G159600, Glyma.12G160000, Glyma.12G160200, Glyma.12G160700, Glyma.12G161000, Glyma.12G161100, Glyma.12G161200, Glyma.12G161300, Glyma.12G161700, Glyma.12G162200,
Glyma.12G163500, Glyma.12G163600, Glyma.12G163700, Glyma.12G163800, Glyma.12G164300, Glyma.12G164500, Glyma.12G164800, Glyma.12G165200, Glyma.12G165700, Glyma.12G165900, Glyma.12G166100, Glyma.12G166200, Glyma.12G166300, Glyma.12G166400, Glyma.12G166600, Glyma.12G166900, Glyma.12G167100, Glyma.12G167300, Glyma.12G167800, Glyma.12G168000, Glyma.12G168300, Glyma.12G169800, Glyma.12G170100, Glyma.12G170300, Glyma.12G170500,
Glyma.12G171300, Glyma.12G171500, Glyma.12G172300, Glyma.12G172500, Glyma.12G173300, Glyma.12G174100, Glyma.12G174200, Glyma.12G174800, Glyma.12G174900, Glyma.12G175900, Glyma.12G176600, Glyma.12G177400, Glyma.12G177600, Glyma.12G177900, Glyma.12G178100, Glyma.12G178300, Glyma.12G179300, Glyma.12G179800, Glyma.12G180300, Glyma.12G180500, Glyma.12G180800, Glyma.12G181100, Glyma.12G181400, Glyma.12G181500, Glyma.12G181600,
Glyma.12G181800, Glyma.12G182800, Glyma.12G183800, Glyma.12G184500, Glyma.12G184600, Glyma.12G184800, Glyma.12G185100, Glyma.12G185200, Glyma.12G185300, Glyma.12G185400, Glyma.12G185900, Glyma.12G186000, Glyma.12G186200, Glyma.12G186900, Glyma.12G187100, Glyma.12G187300, Glyma.12G187400, Glyma.12G187500, Glyma.12G187700, Glyma.12G188100, Glyma.12G188400, Glyma.12G189300, Glyma.12G189400, Glyma.12G190200, Glyma.12G190500,
Glyma.12G190600, Glyma.12G190700, Glyma.12G191400, Glyma.12G191600, Glyma.12G191900, Glyma.12G192100, Glyma.12G192400, Glyma.12G193300, Glyma.12G193700, Glyma.12G194100, Glyma.12G194300, Glyma.12G195000, Glyma.12G195300, Glyma.12G196200, Glyma.12G196500, Glyma.12G196700, Glyma.12G197000, Glyma.12G197100, Glyma.12G197500, Glyma.12G198400, Glyma.12G198700, Glyma.12G198800, Glyma.12G199100, Glyma.12G199300, Glyma.12G199600,
Glyma.12G202000, Glyma.12G202100, Glyma.12G202300, Glyma.12G202600, Glyma.12G202900, Glyma.12G203100, Glyma.12G205000, Glyma.12G205700, Glyma.12G205800, Glyma.12G206500, Glyma.12G206900, Glyma.12G207200, Glyma.12G207600, Glyma.12G208500, Glyma.12G208600, Glyma.12G209100, Glyma.12G209600, Glyma.12G209800, Glyma.12G209900, Glyma.12G210100, Glyma.12G210500, Glyma.12G210600, Glyma.12G210800, Glyma.12G211300, Glyma.12G211700,
Glyma.12G212400, Glyma.12G212500, Glyma.12G212900, Glyma.12G213400, Glyma.12G214100, Glyma.12G215200, Glyma.12G215500, Glyma.12G216200, Glyma.12G217300, Glyma.12G217600, Glyma.12G218100, Glyma.12G218200, Glyma.12G218800, Glyma.12G219700, Glyma.12G220900, Glyma.12G222000, Glyma.12G222100, Glyma.12G222700, Glyma.12G222900, Glyma.12G223000, Glyma.12G223100, Glyma.12G224100, Glyma.12G224200, Glyma.12G224300, Glyma.12G224700,
Glyma.12G225500, Glyma.12G225600, Glyma.12G225900, Glyma.12G226100, Glyma.12G226500, Glyma.12G227200, Glyma.12G227600, Glyma.12G227900, Glyma.12G228000, Glyma.12G228300, Glyma.12G228400, Glyma.12G228500, Glyma.12G230000, Glyma.12G230100, Glyma.12G230600, Glyma.12G230700, Glyma.12G230900, Glyma.12G231100, Glyma.12G231200, Glyma.12G231500, Glyma.12G232600, Glyma.12G233300, Glyma.12G233400, Glyma.12G233700, Glyma.12G234000,
Glyma.12G234600, Glyma.12G234900, Glyma.12G235000, Glyma.12G235700, Glyma.12G235900, Glyma.12G236400, Glyma.12G237000, Glyma.12G237600, Glyma.12G237700, Glyma.12G237800, Glyma.12G238000, Glyma.12G238400, Glyma.12G238600, Glyma.12G238700, Glyma.12G239500, Glyma.12G240100, Glyma.12G240500, Glyma.12G241800, Glyma.13G000100, Glyma.13G000700, Glyma.13G000900, Glyma.13G001200, Glyma.13G001400, Glyma.13G002200, Glyma.13G002400,
Glyma.13G002700, Glyma.13G003100, Glyma.13G004200, Glyma.13G004500, Glyma.13G004800, Glyma.13G005300, Glyma.13G005500, Glyma.13G006100, Glyma.13G006400, Glyma.13G006600, Glyma.13G007900, Glyma.13G008200, Glyma.13G009100, Glyma.13G010300, Glyma.13G010600, Glyma.13G010900, Glyma.13G011100, Glyma.13G018100, Glyma.13G024500, Glyma.13G025100, Glyma.13G025200, Glyma.13G025500, Glyma.13G026600, Glyma.13G027000, Glyma.13G027700,
Glyma.13G027800, Glyma.13G028400, Glyma.13G030000, Glyma.13G030100, Glyma.13G030400, Glyma.13G030600, Glyma.13G030900, Glyma.13G031300, Glyma.13G032000, Glyma.13G032200, Glyma.13G032600, Glyma.13G033000, Glyma.13G033400, Glyma.13G033500, Glyma.13G033800, Glyma.13G034200, Glyma.13G034800, Glyma.13G034900, Glyma.13G035000, Glyma.13G035400, Glyma.13G035800, Glyma.13G035900, Glyma.13G036100, Glyma.13G036300, Glyma.13G036600,
Glyma.13G036700, Glyma.13G037100, Glyma.13G037200, Glyma.13G037300, Glyma.13G037400, Glyma.13G037600, Glyma.13G038300, Glyma.13G038600, Glyma.13G039200, Glyma.13G039400, Glyma.13G040100, Glyma.13G040300, Glyma.13G040400, Glyma.13G041100, Glyma.13G041800, Glyma.13G042000, Glyma.13G042100, Glyma.13G042200, Glyma.13G042700, Glyma.13G043300, Glyma.13G044300, Glyma.13G045200, Glyma.13G045500, Glyma.13G045900, Glyma.13G046000,
Glyma.13G046100, Glyma.13G046500, Glyma.13G046600, Glyma.13G046800, Glyma.13G047000, Glyma.13G047200, Glyma.13G047300, Glyma.13G047400, Glyma.13G048100, Glyma.13G048200, Glyma.13G048900, Glyma.13G049200, Glyma.13G049400, Glyma.13G049700, Glyma.13G050300, Glyma.13G050700, Glyma.13G052100, Glyma.13G052300, Glyma.13G052600, Glyma.13G052700, Glyma.13G053000, Glyma.13G053300, Glyma.13G053500, Glyma.13G053700, Glyma.13G054300,
Glyma.13G054700, Glyma.13G054800, Glyma.13G055700, Glyma.13G056200, Glyma.13G056400, Glyma.13G056700, Glyma.13G057200, Glyma.13G057600, Glyma.13G057700, Glyma.13G057900, Glyma.13G058000, Glyma.13G058500, Glyma.13G058800, Glyma.13G060300, Glyma.13G060400, Glyma.13G060500, Glyma.13G060800, Glyma.13G061500, Glyma.13G061600, Glyma.13G061700, Glyma.13G061800, Glyma.13G062000, Glyma.13G062500, Glyma.13G063200, Glyma.13G063700,
Glyma.13G063800, Glyma.13G064000, Glyma.13G064500, Glyma.13G064900, Glyma.13G065200, Glyma.13G065500, Glyma.13G065600, Glyma.13G065900, Glyma.13G066300, Glyma.13G066800, Glyma.13G067000, Glyma.13G068900, Glyma.13G069400, Glyma.13G069500, Glyma.13G070100, Glyma.13G070200, Glyma.13G070500, Glyma.13G070900, Glyma.13G071500, Glyma.13G071700, Glyma.13G072100, Glyma.13G073300, Glyma.13G073500, Glyma.13G073600, Glyma.13G073700,
Glyma.13G073900, Glyma.13G075100, Glyma.13G075600, Glyma.13G076200, Glyma.13G076300, Glyma.13G076600, Glyma.13G076900, Glyma.13G077400, Glyma.13G077500, Glyma.13G077900, Glyma.13G078000, Glyma.13G079800, Glyma.13G079900, Glyma.13G080400, Glyma.13G080900, Glyma.13G081100, Glyma.13G081300, Glyma.13G082000, Glyma.13G082200, Glyma.13G082800, Glyma.13G083700, Glyma.13G083900, Glyma.13G084300, Glyma.13G084700, Glyma.13G084900,
Glyma.13G085000, Glyma.13G085100, Glyma.13G085200, Glyma.13G085400, Glyma.13G085900, Glyma.13G086000, Glyma.13G086100, Glyma.13G086800, Glyma.13G087300, Glyma.13G087900, Glyma.13G088100, Glyma.13G088300, Glyma.13G088400, Glyma.13G088600, Glyma.13G088800, Glyma.13G089000, Glyma.13G089600, Glyma.13G089900, Glyma.13G091700, Glyma.13G091800, Glyma.13G092300, Glyma.13G092700, Glyma.13G093600, Glyma.13G094200, Glyma.13G094300
